Organism: Tannerella forsythia
Category: Metabolic
Propagated by homology from PW001890

Reactions among these elements:
1. (2Z)-2-hydroxypenta-2,4-dienoate => 2-oxopent-4-enoate
2. 2-Hydroxy-2,4-pentadienoate => 2-oxopent-4-enoate

Proteins:
Membrane protein; 2-isopropylmalate synthase; 4-hydroxy-tetrahydrodipicolinate synthase; Glutamate synthase

Genes in the diagram:
EII40_06450, EII41_10230, gltA

Compounds and other labels in the diagram:
(2Z)-2-hydroxypenta-2,4-dienoate; 2-Hydroxy-2,4-pentadienoate; 2-Hydroxy-3-(4-hydroxyphenyl)propenoic acid; 2-Hydroxy-6-ketononadienedicarboxylate; 2-Hydroxy-6-ketononatrienedioate; 2-oxopent-4-enoate; 3-(2,3-dihydroxyphenyl)propanoate; 3-(3-Hydroxyphenyl)propanoic acid; 4-hydroxy-2-oxopentanoate; Acetaldehyde; Acetyl-CoA; cis-3-(3-Carboxyethenyl)-3,5-cyclohexadiene-1,2-diol; Coenzyme A; Fumaric acid; Hydrogen Ion; m-Coumaric acid; NAD; NADH; NAD  H+; Oxygen; Protein; Pyruvic acid; Succinic acid; trans-Cinnamic acid; Water

Summary:
The pathway starts with trans-cinnamate interacting with a hydrogen ion, an oxygen molecule, and a NADH through a cinnamate dioxygenase resulting in a NAD and a cis-3-(3-Carboxyethenyl)-3,5-cyclohexadiene-1,2-diol which then interact together through a 2,3-dihydroxy-2,3-dihydrophenylpropionate dehydrogenase resulting in the release of a hydrogen ion, an NADH molecule and a 2,3 dihydroxy-trans-cinnamate. The second way by which the 2,3 dihydroxy-trans-cinnamate is acquired is through a 3-hydroxy-trans-cinnamate interacting with a hydrogen ion, a NADH and an oxygen molecule through a 3-(3-hydroxyphenyl)propionate 2-hydroxylase resulting in the release of a NAD molecule, a water molecule and a 2,3-dihydroxy-trans-cinnamate. The compound 2,3 dihydroxy-trans-cinnamate then interacts with an oxygen molecule through a 2,3-dihydroxyphenylpropionate 1,2-dioxygenase resulting in a hydrogen ion and a 2-hydroxy-6-oxonona-2,4,7-triene-1,9-dioate. The latter compound then interacts with a water molecule through a 2-hydroxy-6-oxononatrienedioate hydrolase resulting in a release of a hydrogen ion, a fumarate molecule and (2Z)-2-hydroxypenta-2,4-dienoate. The latter compound reacts spontaneously to isomerize into a 2-oxopent-4-enoate. This compound is then hydrated through a 2-oxopent-4-enoate hydratase resulting in a 4-hydroxy-2-oxopentanoate. This compound then interacts with a 4-hydroxy-2-ketovalerate aldolase resulting in the release of a pyruvate, and an acetaldehyde. The acetaldehyde then interacts with a coenzyme A and a NAD molecule through a acetaldehyde dehydrogenase resulting in a hydrogen ion, a NADH and an acetyl-coa which can be incorporated into the TCA cycle

Pathway: 2-Oxopent-4-enoate Metabolism (PW497628)